Menaquinone biosynthesis in Aneurinibacillus migulanus

Class: Quinol/quinone metabolism. Proteins placed by automatic annotation (unreviewed entries).

Sub-pathway: menaquinol from 1,4-dihydroxy-2-naphthoate
Step 2 of 2: demethylmenaquinone methyltransferase (EC 2.1.1.163). Genes: menG (AF333_23765, A0A0D1UXQ8)
  a 2-demethylmenaquinol + S-adenosyl-L-methionine = a menaquinol + S-adenosyl-L-homocysteine + H(+) [RHEA:42640]

Not placed at a step:
Member: o-succinylbenzoate synthase (EC 4.2.1.113). Genes: menC (AF333_17300, A0A0D1WI10), menC (AF333_27030, A0A0D1XYE4)
  (1R,6R)-6-hydroxy-2-succinyl-cyclohexa-2,4-diene-1-carboxylate = 2-succinylbenzoate + H2O [RHEA:10196]
Member: futalosine hydrolase (EC 3.2.2.26). Genes: mqnB (AF333_11550, A0A0M0H1T2)
  futalosine + H2O = dehypoxanthine futalosine + hypoxanthine [RHEA:25904]
Member: aminodeoxyfutalosine synthase (EC 2.5.1.120). Genes: mqnE (AF333_05015, A0A0D1XT92)
  3-[(1-carboxyvinyl)-oxy]benzoate + S-adenosyl-L-methionine + H2O = 6-amino-6-deoxyfutalosine + hydrogencarbonate + L-methionine + H(+) [RHEA:33075]
Member: cyclic dehypoxanthinyl futalosine synthase (EC 1.21.98.1). Genes: mqnC (AF333_00800, A0A0D1YJQ6)
  dehypoxanthine futalosine + S-adenosyl-L-methionine = cyclic dehypoxanthinylfutalosinate + 5'-deoxyadenosine + L-methionine + H(+) [RHEA:33083]
Member: 5,8-dihydroxy-2-naphthoate synthase (EC 4.1.99.29). Genes: mqnD (AF333_11555, A0A0D1XVN8)
  cyclic dehypoxanthinylfutalosinate = 1,4-dihydroxy-6-naphthoate + dihydroxyacetone [RHEA:33087]
Member: chorismate dehydratase (EC 4.2.1.151). Genes: mqnA (AF333_23750, A0A0D1XBW6)
  chorismate = 3-[(1-carboxyvinyl)-oxy]benzoate + H2O [RHEA:40051]
Other members. Genes: AF333_21910 (A0A0D1Y451)
